Organism: Mus musculus (translated from human by orthology)

Regulation collected from pathway and interaction resources:
Atm (Serine-protein kinase ATM) acts on [this gene product] [SPIKE; PMID 17525332]

Target: Marveld2
Identifier: Q3UZP0
Protein name: MARVEL domain-containing protein 2